L-kynurenine degradation in Crossiella cryophila

Class: Amino-acid degradation. Proteins placed by automatic annotation (unreviewed entries).

Sub-pathway: L-alanine and anthranilate from L-kynurenine
Step 1 of 1: kynureninase (EC 3.7.1.3). Genes: kynU (HNR67_003687, A0A7W7CDK2)
  L-kynurenine + H2O = anthranilate + L-alanine + H(+) [RHEA:16813]
  3-hydroxy-L-kynurenine + H2O = 3-hydroxyanthranilate + L-alanine + H(+) [RHEA:25143]
